Organism: Rattus norvegicus (translated from human by orthology)
Evidence: text mining, prediction, high-throughput screens or automatic expansion of pathway diagrams; not curated as such by hand

Text-mined or predicted regulation:
Transcription factors without a cited paper, each regulates transcription of [this gene product]: A0A8I5ZMQ8, Egr1, Esr1, Foxa1, Gata2, Mitf, Tfap2c, Zfp263 [PAZAR, DoRothEA confidence D]; A6HJD2, A6ILF7, A6JNT8, Cebpb, Fos, Jun, Jund, Max, Mxi1, Rad21, Smarcc1, Smc3 [ENCODE-distal]

Target: Tmem255b
Identifier: A0A096MK90